# Novobiocin biosynthesis - Roseibium algicola
KEGG pathway lagg00401
Organism: Roseibium algicola (Prokaryotes > Bacteria > Alphaproteobacteria > Roseibium)
Projected from a reference pathway through KEGG orthologs, so not all of it need apply to this organism.
Class: Metabolism > Biosynthesis of other secondary metabolites

Reactions
* L-Tyrosine <=> 3-(4-Hydroxyphenyl)pyruvate. L-Tyrosine + 2-Oxoglutarate <=> 3-(4-Hydroxyphenyl)pyruvate + L-Glutamate (R00734, EC 2.6.1.1, 2.6.1.9). Catalysed by aspartate aminotransferase: B0E33_20005; histidinol-phosphate aminotransferase: B0E33_11850, B0E33_12965, B0E33_25715.
* Prephenate => 3-(4-Hydroxyphenyl)pyruvate. Prephenate + NAD+ <=> 3-(4-Hydroxyphenyl)pyruvate + CO2 + NADH + H+ (R01728, EC 1.3.1.12). Catalysed by cyclohexadieny/prephenate dehydrogenase: B0E33_12970.
